Protein biosynthesis > ribosome biogenesis > small ribosomal subunit (SSU) > SSU processome > SSU processome assembly > RNA helicase *(SWA3/DBP8)
Solanum tuberosum, MapMan bin assignment (Mercator4 v7, UniTato)

Identifier: 17.1.3.2.1.9
Parent bin: Protein biosynthesis > ribosome biogenesis > small ribosomal subunit (SSU) > SSU processome > SSU processome assembly

Genes assigned to this bin (1):
- Soltu.DM.10G000610
